MapMan bin: External stimuli response > pathogen > defense mechanisms > systemic acquired resistance (SAR) > pipecolic acid metabolism
Species: Pisum sativum
Database: MapMan bin assignment (PLAZA 5.0)
Identifier: 26.9.3.1.5
Parent bin: External stimuli response > pathogen > defense mechanisms > systemic acquired resistance (SAR)
Child terms with annotated genes: External stimuli response > pathogen > defense mechanisms > systemic acquired resistance (SAR) > pipecolic acid metabolism > aminotransferase (ALD1) (1); External stimuli response > pathogen > defense mechanisms > systemic acquired resistance (SAR) > pipecolic acid metabolism > cyclodeaminase (SARD4) (1); External stimuli response > pathogen > defense mechanisms > systemic acquired resistance (SAR) > pipecolic acid metabolism > pipecolate N-hydroxylase (FMO1) (1); External stimuli response > pathogen > defense mechanisms > systemic acquired resistance (SAR) > pipecolic acid metabolism > pipecolate oxidase (SOX) (4)

External stimuli response > pathogen > defense mechanisms > systemic acquired resistance (SAR) > pipecolic acid metabolism > aminotransferase (ALD1) (1):
- Psat1g217960

External stimuli response > pathogen > defense mechanisms > systemic acquired resistance (SAR) > pipecolic acid metabolism > cyclodeaminase (SARD4) (1):
Psat6g195800

External stimuli response > pathogen > defense mechanisms > systemic acquired resistance (SAR) > pipecolic acid metabolism > pipecolate N-hydroxylase (FMO1) (1):
Psat4g018680

External stimuli response > pathogen > defense mechanisms > systemic acquired resistance (SAR) > pipecolic acid metabolism > pipecolate oxidase (SOX) (4):
- Psat5g025320
- Psat2g052560
- Psat0s2347g0040
- Psat5g024080
